Taurine and hypotaurine metabolism - Oceanotoga sp. DSM 15011
KEGG pathway ocs00430
Organism: Oceanotoga sp. DSM 15011 (Prokaryotes > Bacteria > Thermotogota > Oceanotoga)
Genes are placed on KEGG's reference pathway by orthology. The organism may not use every step.
Only part of this genome's gene assignments is listed here.
Class: Metabolism > Metabolism of other amino acids

Phosphate acetyltransferase-acetate kinase pathway, acetyl-CoA => acetate (module M00579, complete in this genome)
1) Acetyl-CoA <=> Acetyl phosphate. Acetyl-CoA + Orthophosphate <=> CoA + Acetyl phosphate (R00230, EC 2.3.1.8). Catalysed by putative phosphotransacetylase: OF820_12815.
2) Acetyl phosphate <=> Acetate. ATP + Acetate <=> ADP + Acetyl phosphate (R00315, EC 2.7.2.1). Catalysed by acetate kinase: ackA (OF820_04620), OF820_04645.

Modules complete in this genome
* Phosphate acetyltransferase-acetate kinase pathway, acetyl-CoA => acetate (M00579)
